Corynebacterium diphtheriae subsp. lausannense CMCNS703
=======================================================

Carbohydrate-active enzymes of this genome, by CAZy family (locus or protein name [GenBank protein]).
Taxonomy ID: 2315254
Lineage: cellular organisms; Bacteria; Bacillati; Actinomycetota; Actinomycetes; Mycobacteriales; Corynebacteriaceae; Corynebacterium; Corynebacterium diphtheriae
Glycoside Hydrolases (GH) in 19 proteins; GlycosylTransferases (GT) in 28 proteins; Carbohydrate Esterases (CE) in 6 proteins; Carbohydrate-Binding Modules (CBM) in 3 proteins

GH3
  E4653_05935 [QBZ29489.1]
GH13
  E4653_01385 [QBZ30831.1]
  E4653_04380 (fragment) [QBZ30866.1]
  E4653_12440 [QBZ30490.1]
GH25
  E4653_05100 [QBZ29366.1]
  E4653_13890 [QBZ30748.1]
GH32
  E4653_12865 [QBZ30565.1]
GH33
  E4653_01335 [QBZ28802.1]
  E4653_02585 [QBZ28989.1]
GH76
  E4653_06430 [QBZ30892.1]
GH77
  E4653_08715 (MalQ) [QBZ29889.1]
GHnc
  E4653_06370 [QBZ29555.1]
  E4653_13435 [QBZ30670.1]
  E4653_13795 [QBZ30735.1]
  E4653_13230 [QBZ30633.1]
  E4653_13705 [QBZ30718.1]
GT1
  E4653_05315 [QBZ30875.1]
GT2
  E4653_05665 [QBZ29449.1]
  E4653_03435 [QBZ29127.1]
  E4653_00575 [QBZ28679.1]
  E4653_11385 [QBZ30330.1]
GT4
  E4653_12855 (GlgA) [QBZ30563.1]
  E4653_08305 (fragment) [QBZ29831.1]
  E4653_05775 [QBZ29468.1]
  E4653_08310 (fragment) [QBZ29832.1]
  E4653_10495 [QBZ30188.1]
  E4653_09230 [QBZ29973.1]
  E4653_02320 (MshA) [QBZ28952.1]
  E4653_02115 [QBZ28916.1]
GT20
  E4653_07120 [QBZ29663.1]
GT28
  E4653_09345 (MurG) [QBZ29995.1]
GT35
  E4653_09565 (GlgP) [QBZ30038.1]
GT39
  E4653_13465 [QBZ30676.1]
GT51
  E4653_05160 [QBZ29377.1]
  E4653_02775 [QBZ29024.1]
GT53
  E4653_03485 [QBZ29136.1]
GT81
  E4653_12885 [QBZ30569.1]
GT85
  E4653_03480 [QBZ29135.1]
GT87
  E4653_06660 [QBZ29591.1]
  E4653_05425 [QBZ30879.1]
GT89
  E4653_05680 [QBZ29452.1]
GT119
  E4653_09340 (FtsW) [QBZ29994.1]
  E4653_04225 [QBZ29238.1]
GTnc
  E4653_02890 [QBZ29045.1]
CE1
  E4653_05695 [QBZ29454.1]
  E4653_05685 [QBZ29453.1]
CE4
  E4653_03110 [QBZ29078.1]
CE9
  E4653_01445 [QBZ28820.1]
CE14
  E4653_12960 (MshB) [QBZ30582.1]
  E4653_13170 (McA) [QBZ30622.1]
CBM48+GH13
  E4653_13300 (PulA) [QBZ30645.1]
  E4653_09470 (GlgX) [QBZ30020.1]
  E4653_12445 (GlgB) [QBZ30491.1]